L-tryptophan degradation via kynurenine pathway in Brenthis ino

Class: Amino-acid degradation. Proteins placed by automatic annotation (unreviewed entries).

Sub-pathway: L-kynurenine from L-tryptophan
Step 1 of 2: tryptophan 2,3-dioxygenase (EC 1.13.11.11). Genes: BINO364_LOCUS5380 (A0A8J9YA76)
  L-tryptophan + O2 = N-formyl-L-kynurenine [RHEA:24536]
